Organism: Ophiophagus hannah. Proteins placed by automatic annotation (unreviewed entries).

Sub-pathway: L-asparagine from L-aspartate (L-Gln route)
Step 1 of 1: asparagine synthase (glutamine-hydrolyzing) (EC 6.3.5.4). Genes: ASNS (L345_06768, V8P0K3)
  L-aspartate + L-glutamine + ATP + H2O = L-asparagine + L-glutamate + AMP + diphosphate + H(+) [RHEA:12228]

Pathway: L-asparagine biosynthesis (amino-acid biosynthesis) in Ophiophagus hannah.
